Organism: Blattabacterium Blattella germanica Bge Alboraia, genome GCF_000022605.2 (Bacteroidota); 2 of 3 orthologous groups of one pathway present.

- LipA, Lipoate synthase (COG0320; EC 2.8.1.8): BLBBGE_RS02345 (WP_012840996.1, 284 aa)
- LipB, Lipoate-protein ligase B (COG0321; EC 2.3.1.181): BLBBGE_RS01725 (WP_012840877.1, 241 aa)
Not found in this genome: LplA (COG0095)

Pathway or system: Lipoate biosynthesis.
